Tricarboxylic acid cycle in Flagellimonas alvinocaridis

Class: Carbohydrate metabolism. Proteins placed by automatic annotation (unreviewed entries).

Sub-pathway: (S)-malate from fumarate
Step 1 of 1: fumarate hydratase (EC 4.2.1.2). Genes: fumC (EZV76_14760, A0A4S8RH01)
  (S)-malate = fumarate + H2O [RHEA:12460]

Sub-pathway: isocitrate from oxaloacetate
Step 1 of 2: citrate synthase (unknown stereospecificity) (EC 2.3.3.16); citrate (Si)-synthase (EC 2.3.3.1). Genes: EZV76_05665 (A0A4S8RXD9)
  oxaloacetate + acetyl-CoA + H2O = citrate + CoA + H(+) [RHEA:16845]
Step 2 of 2: aconitate hydratase (EC 4.2.1.3). Genes: EZV76_14360 (A0A4S8RHD9)
  citrate = D-threo-isocitrate [RHEA:10336]

Sub-pathway: succinate from succinyl-CoA (ligase route)
Step 1 of 1: succinate--CoA ligase (ADP-forming) (EC 6.2.1.5); succinate--CoA ligase (GDP-forming) (EC 6.2.1.4). Genes: sucD (EZV76_13975, A0A4S8RK43), sucC (EZV76_06720, A0A4V4HXA2)
  succinate + ATP + CoA = succinyl-CoA + ADP + phosphate [RHEA:17661]
  GTP + succinate + CoA = succinyl-CoA + GDP + phosphate [RHEA:22120]
